IMP biosynthesis via salvage pathway in Tautonia plasticadhaerens

Class: Purine metabolism. Proteins placed by automatic annotation (unreviewed entries).

Sub-pathway: IMP from hypoxanthine
Step 1 of 1: hypoxanthine phosphoribosyltransferase (EC 2.4.2.8). Genes: hpt (ElP_69850, A0A518HDU2)
  IMP + diphosphate = hypoxanthine + 5-phospho-alpha-D-ribose 1-diphosphate [RHEA:17973]
  GMP + diphosphate = guanine + 5-phospho-alpha-D-ribose 1-diphosphate [RHEA:25424]
